A KEGG organism pathway
Organism: Frankia alni (Prokaryotes > Bacteria > Actinomycetota > Frankia)
Genes are placed on KEGG's reference pathway by orthology. The organism may not use every step.

Reactions
- 2-[(L-Alanin-3-ylcarbamoyl)methyl]-2-hydroxybutanedioate => 2-[(2-Aminoethylcarbamoyl)methyl]-2-hydroxybutanedioate. 2-[(L-Alanin-3-ylcarbamoyl)methyl]-2-hydroxybutanedioate <=> 2-[(2-Aminoethylcarbamoyl)methyl]-2-hydroxybutanedioate + CO2 (R12309, EC 4.1.1.117). Catalysed by 2-[(L-alanin-3-ylcarbamoyl)methyl]-2-hydroxybutanedioate decarboxylase: FRAAL6420.
- Links L-Aspartate 4-semialdehyde and L-2,4-Diaminobutanoate. L-Glutamate + L-Aspartate 4-semialdehyde <=> 2-Oxoglutarate + L-2,4-Diaminobutanoate (R06977, EC 2.6.1.76). Catalysed by diaminobutyrate-2-oxoglutarate transaminase: FRAAL6421.
- Links L-2,4-Diaminobutanoate and 1,3-Diaminopropane. L-2,4-Diaminobutanoate <=> 1,3-Diaminopropane + CO2 (R07650, EC 4.1.1.86). Catalysed by L-2,4-diaminobutyrate decarboxylase: FRAAL6422.
- Cadaverine + FADH2 + Oxygen <=> N-Hydroxycadaverine + FAD + H2O (R13598, EC 1.14.13.-). Catalysed by putrescine/cadaverine/1,3-diaminopropane N-hydroxylase: FRAAL6424.

Name of this pathway: Biosynthesis of various siderophores - Frankia alni
KEGG pathway fal00975
Class: Metabolism > Biosynthesis of other secondary metabolites
